One subsystem of EMBL GEMs Methylobacterium aquaticum MA 22A, a genome-scale metabolic model of Methylobacterium aquaticum MA 22A: 86 reactions and 104 genes.
The model file names no subsystems; reactions are grouped by the subsystem or pathway that their identifiers have in BiGG, VMH, KEGG or MetaCyc, so a group may be only a fragment of its pathway.

1. 2 Phosphoglycolate transport inout via proton symport
   H+ [extracellular space] + 2-Phosphoglycolate [extracellular space] <=> 2-Phosphoglycolate [cytosol] + H+ [cytosol]

2. 4-hydroxy-L-threonine transport
   4-Hydroxy-L-threonine [extracellular space] <=> 4-Hydroxy-L-threonine [periplasm]
   Genes: WP_060846691.1

3. Adenosine transport in via proton symport
   Adenosine [extracellular space] + H+ [extracellular space] => Adenosine [cytosol] + H+ [cytosol]
   Genes: WP_060848969.1

4. L-alanine transport via ABC system
   ATP [cytosol] + H2O [cytosol] + L-Alanine [extracellular space] => ADP [cytosol] + L-Alanine [cytosol] + H+ [cytosol] + Phosphate [cytosol]
   Genes: (WP_048429299.1 and WP_060849296.1 and WP_060851014.1 and WP_060851273.1 and WP_099053390.1) or (WP_060846254.1 and WP_060846257.1 and WP_060848451.1 and WP_060851111.1 and WP_082743073.1)

5. L-arabinose transport via ABC system, EC 3.6.3.17
   ATP [cytosol] + H2O [cytosol] + L-Arabinose [extracellular space] => ADP [cytosol] + L-Arabinose [cytosol] + H+ [cytosol] + Phosphate [cytosol]

6. L-arabinose transport via proton symport
   L-Arabinose [extracellular space] + H+ [extracellular space] <=> L-Arabinose [cytosol] + H+ [cytosol]
   Genes: WP_060851285.1

7. L-aspartate transport via ABC system, EC 3.6.3.21
   ATP [cytosol] + H2O [cytosol] + L-Aspartate [extracellular space] => ADP [cytosol] + L-Aspartate [cytosol] + H+ [cytosol] + Phosphate [cytosol]
   Genes: WP_060848075.1 and WP_060848076.1 and WP_060848077.1 and WP_060849492.1

8. L aspartate reversible transport via proton symport
   L-Aspartate [extracellular space] + H+ [extracellular space] <=> L-Aspartate [cytosol] + H+ [cytosol]
   Genes: WP_048428837.1

9. Butanesulfonate transport via ABC system
   ATP [cytosol] + H2O [cytosol] + Butanesulfonate [extracellular space] => ADP [cytosol] + H+ [cytosol] + Phosphate [cytosol] + Butanesulfonate [cytosol]

10. Cadminum transport out via antiport
   Cadmium [cytosol] + H+ [extracellular space] + Potassium [extracellular space] => H+ [cytosol] + Potassium [cytosol] + Cadmium [extracellular space]
   Genes: WP_060850473.1

11. Choline sulfate transport in via ABC system
   ATP [cytosol] + H2O [cytosol] + Choline sulfate [extracellular space] => ADP [cytosol] + H+ [cytosol] + Phosphate [cytosol] + Choline sulfate [cytosol]

12. Citrate transport via acetate antiport
   Acetate [cytosol] + Citrate [extracellular space] => Citrate [cytosol] + Acetate [extracellular space]
   Genes: WP_082742868.1

13. Citrate transport in via Ni complex
   Citrate [extracellular space] + H+ [extracellular space] + Nickel [extracellular space] => Citrate [cytosol] + H+ [cytosol] + Nickel [cytosol]

14. Cytidine transport in via proton symport
   Cytidine [extracellular space] + H+ [extracellular space] => Cytidine [cytosol] + H+ [cytosol]
   Genes: WP_060848969.1

15. Diacetyl transport out via proton antiport
   H+ [extracellular space] + Diacetyl [cytosol] => H+ [cytosol] + Diacetyl [extracellular space]

16. Dodecanoate transport via proton symport
   Dodecanoate (n-C12:0) [periplasm] + H+ [periplasm] => Dodecanoate (n-C12:0) [cytosol] + H+ [cytosol]
   Genes: WP_082742463.1

17. Dextrin transport in via proton symport
   H+ [extracellular space] + Dextrin [extracellular space] => H+ [cytosol] + Dextrin [cytosol]

18. Dipeptide transport via ABC system  cgly
   ATP [cytosol] + H2O [cytosol] + Cys-Gly [extracellular space] => ADP [cytosol] + Cys-Gly [cytosol] + H+ [cytosol] + Phosphate [cytosol]
   Genes: WP_060847915.1 and WP_060849320.1 and WP_060850099.1 and WP_099053449.1

19. D-serine transport via proton symport
   H+ [extracellular space] + D-Serine [extracellular space] <=> H+ [cytosol] + D-Serine [cytosol]

20. Ethanolamine transport inout via proton symport
   Ethanolamine [extracellular space] + H+ [extracellular space] => Ethanolamine [cytosol] + H+ [cytosol]
   Genes: WP_060848056.1

21. Ethanesulfonate transport via ABC system
   ATP [cytosol] + H2O [cytosol] + Ethanesulfonate [extracellular space] => ADP [cytosol] + H+ [cytosol] + Phosphate [cytosol] + Ethanesulfonate [cytosol]

22. Iron (II) transport via ABC system
   ATP [cytosol] + H2O [cytosol] + Fe2+ [extracellular space] => ADP [cytosol] + Fe2+ [cytosol] + H+ [cytosol] + Phosphate [cytosol]
   Genes: WP_060846408.1 or (WP_060846855.1 and WP_060850699.1)

23. Iron (III) transport via ABC system, EC 3.6.3.30
   ATP [cytosol] + H2O [cytosol] + Fe3+ [extracellular space] => ADP [cytosol] + Fe3+ [cytosol] + H+ [cytosol] + Phosphate [cytosol]
   Genes: WP_060846855.1 and WP_060850699.1

24. Iron  III  dicitrate transport via ABC system
   ATP [cytosol] + H2O [cytosol] + 2 Citrate [extracellular space] + Fe3+ [extracellular space] => ADP [cytosol] + 2 Citrate [cytosol] + Fe3+ [cytosol] + H+ [cytosol] + Phosphate [cytosol]
   Genes: WP_060848745.1

25. Folate transport via proton simport
   H+ [extracellular space] + Folate [extracellular space] <=> H+ [cytosol] + Folate [cytosol]

26. D-fructose transport via PEP:Pyr PTS
   Phosphoenolpyruvate [cytosol] + D-Fructose [extracellular space] => D-Fructose 1-phosphate [cytosol] + Pyruvate [cytosol]
   Genes: WP_048451812.1 or (WP_060845706.1 and WP_060845708.1) or (WP_048451812.1 and WP_060845485.1 and WP_060845639.1) or (WP_060845485.1 and WP_060845639.1 and WP_060845706.1)

27. Fumarate reversible transport via symport
   Fumarate [extracellular space] + H+ [extracellular space] <=> Fumarate [cytosol] + H+ [cytosol]
   Genes: WP_060846692.1

28. D-galactonate transport via proton symport, reversible
   D-Galactonate [extracellular space] + H+ [extracellular space] <=> D-Galactonate [cytosol] + H+ [cytosol]
   Genes: WP_082743011.1

29. Galactarate transport in via proton symport
   H+ [extracellular space] + D Galactarate [extracellular space] => H+ [cytosol] + D Galactarate [cytosol]

30. D galactose transport in via proton symport
   D-Galactose [extracellular space] + H+ [extracellular space] => D-Galactose [cytosol] + H+ [cytosol]
   Genes: WP_060851138.1

31. Galactitol transport via PEP:Pyr PTS
   Phosphoenolpyruvate [cytosol] + Galactitol [extracellular space] => Galactitol 1-phosphate [cytosol] + Pyruvate [cytosol]

32. D-galacturonate transport via proton symport, reversible
   D-Galacturonate [extracellular space] + H+ [extracellular space] <=> D-Galacturonate [cytosol] + H+ [cytosol]
   Genes: WP_082743011.1

33. D-glucose transport via ABC system, EC 3.6.3.17
   ATP [cytosol] + H2O [cytosol] + D-Glucose [extracellular space] => ADP [cytosol] + D-Glucose [cytosol] + H+ [cytosol] + Phosphate [cytosol]
   Genes: WP_060846093.1 and WP_060847299.1 and WP_060848101.1

34. D-glucuronate transport via proton symport, reversible
   D-Glucuronate [extracellular space] + H+ [extracellular space] <=> D-Glucuronate [cytosol] + H+ [cytosol]
   Genes: WP_060850944.1 or WP_082743011.1

35. L-glutamate transport via ABC system, EC 3.6.3.21
   ATP [cytosol] + H2O [cytosol] + L-Glutamate [extracellular space] => ADP [cytosol] + L-Glutamate [cytosol] + H+ [cytosol] + Phosphate [cytosol]
   Genes: (WP_060848006.1 and WP_060849239.1) or (WP_060848075.1 and WP_060848076.1 and WP_060848077.1 and WP_060849492.1)

36. L glutamate transport via proton symport  reversible
   L-Glutamate [extracellular space] + H+ [extracellular space] <=> L-Glutamate [cytosol] + H+ [cytosol]
   Genes: WP_048428837.1

37. Na+/glutamate symport
   L-Glutamate [extracellular space] + Sodium [extracellular space] => L-Glutamate [cytosol] + Sodium [cytosol]
   Genes: WP_048428837.1

38. Glycine transport via ABC system
   ATP [cytosol] + H2O [cytosol] + Glycine [periplasm] => ADP [cytosol] + Glycine [cytosol] + H+ [cytosol] + Phosphate [cytosol]
   Genes: WP_060847736.1 and WP_060847737.1 and WP_060847738.1 and WP_060847739.1

39. Glycine betaine transport via ABC system
   ATP [cytosol] + H2O [cytosol] + Glycine betaine [extracellular space] => ADP [cytosol] + Glycine betaine [cytosol] + H+ [cytosol] + Phosphate [cytosol]
   Genes: WP_060847443.1 and WP_060847444.1 and WP_060847445.1

40. Glycine betaine transport via proton symport, reversible
   Glycine betaine [extracellular space] + H+ [extracellular space] <=> Glycine betaine [cytosol] + H+ [cytosol]

41. Sn-Glycerol 3-phosphate transport via ABC system, EC 3.6.3.20
   ATP [cytosol] + H2O [cytosol] + Glycerol 3-phosphate [extracellular space] => ADP [cytosol] + Glycerol 3-phosphate [cytosol] + H+ [cytosol] + Phosphate [cytosol]
   Genes: (WP_060847652.1 and WP_082742557.1 and WP_091888550.1) or (WP_060847301.1 and WP_060849794.1 and WP_060849795.1 and WP_060849799.1)

42. L-gulonate transport
   L-gulonate [extracellular space] <=> L-gulonate [periplasm]
   Genes: WP_060846691.1

43. H2CO3TP
   Carbonic acid [extracellular space] <=> Carbonic acid [cytosol]

44. Hexanesulfonate transport via ABC system
   ATP [cytosol] + H2O [cytosol] + Hexanesulfonate [extracellular space] => ADP [cytosol] + H+ [cytosol] + Phosphate [cytosol] + Hexanesulfonate [cytosol]

45. Ydroxyphenylacetate transport in via proton symporter
   H+ [extracellular space] + 4-Hydroxyphenylacetate [extracellular space] <=> H+ [cytosol] + 4-Hydroxyphenylacetate [cytosol]
   Genes: WP_060850122.1

46. Indoleacetaldehyde transport  extracellular
   Indole 3 acetaldehyde [cytosol] <=> Indole 3 acetaldehyde [extracellular space]

47. L-isoleucine transport via ABC system
   ATP [cytosol] + H2O [cytosol] + L-Isoleucine [extracellular space] => ADP [cytosol] + H+ [cytosol] + L-Isoleucine [cytosol] + Phosphate [cytosol]
   Genes: (WP_048429299.1 and WP_060849296.1 and WP_060851014.1 and WP_060851273.1 and WP_099053390.1) or (WP_060846254.1 and WP_060846257.1 and WP_060848451.1 and WP_060851111.1 and WP_082743073.1)

48. Isethionate transport via ABC system
   ATP [cytosol] + H2O [cytosol] + Isethionate [extracellular space] => ADP [cytosol] + H+ [cytosol] + Phosphate [cytosol] + Isethionate [cytosol]

49. Potassium ABC transporter, EC 3.6.3.12
   ATP [cytosol] + H2O [cytosol] + Potassium [extracellular space] => ADP [cytosol] + H+ [cytosol] + Potassium [cytosol] + Phosphate [cytosol]
   Genes: WP_060847673.1 and WP_060847675.1 and WP_060847676.1

50. L-leucine transport via ABC system
   ATP [cytosol] + H2O [cytosol] + L-Leucine [extracellular space] => ADP [cytosol] + H+ [cytosol] + L-Leucine [cytosol] + Phosphate [cytosol]
   Genes: (WP_048429299.1 and WP_060847567.1 and WP_060849296.1 and WP_060851273.1 and WP_099053390.1) or (WP_048429299.1 and WP_060849296.1 and WP_060851014.1 and WP_060851273.1 and WP_099053390.1) or (WP_060846254.1 and WP_060846257.1 and WP_060848451.1 and WP_060851111.1 and WP_082743073.1)

51. L lysine transport out via proton antiport reversible
   L-Lysine [cytosol] + H+ [extracellular space] => H+ [cytosol] + L-Lysine [extracellular space]
   Genes: WP_060848158.1

52. L malate reversible transport via proton symport
   H+ [extracellular space] + L-Malate [extracellular space] <=> H+ [cytosol] + L-Malate [cytosol]
   Genes: WP_060846692.1 or WP_082742868.1

53. Maltose transport via ABC system, EC 3.6.3.19
   ATP [cytosol] + H2O [cytosol] + Maltose [extracellular space] => ADP [cytosol] + H+ [cytosol] + Maltose [cytosol] + Phosphate [cytosol]
   Genes: WP_060846093.1 and WP_060847299.1 and WP_060848101.1

54. MALTHPabc
   ATP [cytosol] + H2O [cytosol] + Maltoheptaose [extracellular space] => ADP [cytosol] + H+ [cytosol] + Maltoheptaose [cytosol] + Phosphate [cytosol]
   Genes: WP_060846093.1 and WP_060847299.1 and WP_060848101.1

55. Mannotetraose transport via ABC transporter
   ATP [cytosol] + H2O [cytosol] + Mannotetraose [extracellular space] => ADP [cytosol] + H+ [cytosol] + Phosphate [cytosol] + Mannotetraose [cytosol]

56. L-methionine transport via ABC system
   ATP [cytosol] + H2O [cytosol] + L-Methionine [extracellular space] => ADP [cytosol] + H+ [cytosol] + L-Methionine [cytosol] + Phosphate [cytosol]
   Genes: WP_060847400.1 and WP_060847401.1 and WP_060847402.1

57. Magnesium transport in/out via permease (no H+)
   Magnesium [extracellular space] => Magnesium [cytosol]
   Genes: WP_060846211.1

58. Manganese transport in via proton symport
   H+ [extracellular space] + Mn2+ [extracellular space] => H+ [cytosol] + Mn2+ [cytosol]
   Genes: WP_060845839.1

59. Sodium proton antiporter (H:NA is 2)
   Sodium [cytosol] + 2 H+ [extracellular space] => 2 H+ [cytosol] + Sodium [extracellular space]
   Genes: WP_060848679.1

60. Nitrate transport in via proton symport
   H+ [extracellular space] + Nitrate [extracellular space] => H+ [cytosol] + Nitrate [cytosol]
   Genes: WP_060845493.1

61. O-antigen unit (O5) translocase
   H+ [periplasm] + Undecaprenyl diphosphate galactose-rhamnose-mannose-abequose-acetyl [cytosol] => H+ [cytosol] + Undecaprenyl diphosphate galactose-rhamnose-mannose-abequose-acetyl [periplasm]

62. O-antigen unit (O5) translocase
   Undecaprenyl diphosphate galactose-rhamnose-mannose-abequose-acetyl [periplasm] => Undecaprenyl diphosphate galactose-rhamnose-mannose-abequose-acetyl [extracellular space]

63. Phosphate transport via ABC system, EC 3.6.3.27
   ATP [cytosol] + H2O [cytosol] + Phosphate [extracellular space] => ADP [cytosol] + H+ [cytosol] + 2 Phosphate [cytosol]
   Genes: WP_060847930.1 and WP_060847931.1 and WP_060847932.1 and WP_082742584.1

64. L-proline transport via ABC system
   ATP [cytosol] + H2O [cytosol] + L-Proline [extracellular space] => ADP [cytosol] + H+ [cytosol] + Phosphate [cytosol] + L-Proline [cytosol]
   Genes: WP_060847443.1 and WP_060847444.1 and WP_060847445.1

65. Putrescine transport via ABC system, EC 3.6.3.31
   ATP [cytosol] + H2O [cytosol] + Putrescine [extracellular space] => ADP [cytosol] + H+ [cytosol] + Phosphate [cytosol] + Putrescine [cytosol]
   Genes: (WP_060845225.1 and WP_060846278.1 and WP_060846279.1 and WP_060849250.1) or (WP_060847836.1 and WP_060847837.1 and WP_082742576.1 and WP_091888355.1)

66. QUINtex
   Quinate [extracellular space] <=> Quinate [periplasm]
   Genes: WP_060848055.1

67. SKMt2
   H+ [extracellular space] + Shikimate [extracellular space] <=> H+ [cytosol] + Shikimate [cytosol]
   Genes: WP_060847942.1

68. Sulfate transport in via proton symport
   H+ [extracellular space] + Sulfate [extracellular space] => H+ [cytosol] + Sulfate [cytosol]
   Genes: WP_060847869.1

69. Spermidine transport via ABC system, EC 3.6.3.31
   ATP [cytosol] + H2O [cytosol] + Spermidine [extracellular space] => ADP [cytosol] + H+ [cytosol] + Phosphate [cytosol] + Spermidine [cytosol]
   Genes: WP_060845225.1 and WP_060846278.1 and WP_060846279.1 and WP_060849250.1

70. Sulfur diffusion
   Sulfur [extracellular space] <=> Sulfur [cytosol]
   Genes: none (spontaneous)

71. Sulfoacetate transport via ABC system
   ATP [cytosol] + H2O [cytosol] + Sulfoacetate [extracellular space] => ADP [cytosol] + H+ [cytosol] + Phosphate [cytosol] + Sulfoacetate [cytosol]

72. Taurine transport via ABC system, EC 3.6.3.36
   ATP [cytosol] + H2O [cytosol] + Taurine [extracellular space] => ADP [cytosol] + H+ [cytosol] + Phosphate [cytosol] + Taurine [cytosol]
   Genes: WP_060848283.1 and WP_060848284.1 and WP_082742611.1

73. Thymidine transport in via proton symport
   H+ [extracellular space] + Thymidine [extracellular space] => H+ [cytosol] + Thymidine [cytosol]
   Genes: WP_060848969.1

74. Trehalose  transport via ABC system
   ATP [cytosol] + H2O [cytosol] + Trehalose [extracellular space] => ADP [cytosol] + H+ [cytosol] + Phosphate [cytosol] + Trehalose [cytosol]
   Genes: WP_060846093.1 and WP_060847299.1 and WP_060848101.1

75. Tetradecanoate transport via proton symport
   H+ [periplasm] + Tetradecanoate (n-C14:0) [periplasm] => H+ [cytosol] + Tetradecanoate (n-C14:0) [cytosol]
   Genes: WP_082742463.1

76. Uracil transport in via proton symport
   H+ [extracellular space] + Uracil [extracellular space] => H+ [cytosol] + Uracil [cytosol]
   Genes: WP_060847695.1

77. L-valine transport via ABC system
   ATP [cytosol] + H2O [cytosol] + L-Valine [extracellular space] => ADP [cytosol] + H+ [cytosol] + Phosphate [cytosol] + L-Valine [cytosol]
   Genes: (WP_048429299.1 and WP_060849296.1 and WP_060851014.1 and WP_060851273.1 and WP_099053390.1) or (WP_060846254.1 and WP_060846257.1 and WP_060848451.1 and WP_060851111.1 and WP_082743073.1)

78. D-xylose transport via ABC system
   ATP [cytosol] + H2O [cytosol] + D-Xylose [extracellular space] => ADP [cytosol] + H+ [cytosol] + Phosphate [cytosol] + D-Xylose [cytosol]
   Genes: (WP_060846093.1 and WP_060847299.1 and WP_060848101.1) or (WP_060846420.1 and WP_060846421.1 and WP_082742436.1) or (WP_060846781.1 and WP_060848606.1 and WP_060848607.1 and WP_060848608.1 and WP_060849320.1)

79. D-xylose transport in via proton symport
   H+ [extracellular space] + D-Xylose [extracellular space] => H+ [cytosol] + D-Xylose [cytosol]
   Genes: WP_060851285.1

80. Zinc transport out via antiport
   Zinc [cytosol] + H+ [extracellular space] + Potassium [extracellular space] => H+ [cytosol] + Potassium [cytosol] + Zinc [extracellular space]
   Genes: WP_060850473.1

81. Calcium transport inout via proton antiporter
   Calcium [cytosol] + H+ [extracellular space] <=> H+ [cytosol] + Calcium [extracellular space]
   Genes: WP_060850708.1

82. Citrate transport in via Ca complex
   Calcium [extracellular space] + Citrate [extracellular space] + H+ [extracellular space] => Calcium [cytosol] + Citrate [cytosol] + H+ [cytosol]
   Genes: WP_060845815.1

83. Copper transport via ABC system, EC 3.6.3.4
   ATP [cytosol] + H2O [cytosol] + Cu2+ [extracellular space] => ADP [cytosol] + Cu2+ [cytosol] + H+ [cytosol] + Phosphate [cytosol]

84. Copper export via ATPase, EC 3.6.3.4
   ATP [cytosol] + Cu2+ [cytosol] + H2O [cytosol] => ADP [cytosol] + H+ [cytosol] + Phosphate [cytosol] + Cu2+ [extracellular space]
   Genes: WP_060850386.1

85. D-ribose transport via ABC system, EC 3.6.3.17
   ATP [cytosol] + H2O [cytosol] + D-Ribose [extracellular space] => ADP [cytosol] + H+ [cytosol] + Phosphate [cytosol] + D-Ribose [cytosol]
   Genes: (WP_060846093.1 and WP_060847299.1 and WP_060848101.1) or (WP_060847457.1 and WP_060850075.1 and WP_060850076.1 and WP_060851072.1)

86. D ribose transport out via ABC system
   ATP [cytosol] + H2O [cytosol] + D-Ribose [cytosol] => ADP [cytosol] + H+ [cytosol] + Phosphate [cytosol] + D-Ribose [extracellular space]
   Genes: WP_060847457.1 and WP_060850075.1 and WP_060850076.1 and WP_060851072.1

Subsystem: Transport